AMP biosynthesis via de novo pathway in Streptomyces griseorubiginosus

Class: Purine metabolism. Proteins placed by automatic annotation (unreviewed entries).

Sub-pathway: AMP from IMP
Step 1 of 2: adenylosuccinate synthase (EC 6.3.4.4). Genes: purA (AQJ54_30965, A0A117QZM0)
  IMP + L-aspartate + GTP = N(6)-(1,2-dicarboxyethyl)-AMP + GDP + phosphate + 2 H(+) [RHEA:15753]
Step 2 of 2: adenylosuccinate lyase (EC 4.3.2.2). Genes: AQJ54_25295 (A0A101RZ39)
  N(6)-(1,2-dicarboxyethyl)-AMP = fumarate + AMP [RHEA:16853]
  (2S)-2-[5-amino-1-(5-phospho-beta-D-ribosyl)imidazole-4-carboxamido]succinate = 5-amino-1-(5-phospho-beta-D-ribosyl)imidazole-4-carboxamide + fumarate [RHEA:23920]
